Phospholipid metabolism in Paralysiella testudinis

Class: Lipid metabolism. Proteins placed by automatic annotation (unreviewed entries).

Member: acyl phosphate:glycerol-3-phosphate acyltransferase (EC 2.3.1.275). Genes: plsY (JQU52_07210, A0A892ZN06)
  an acyl phosphate + sn-glycerol 3-phosphate = a 1-acyl-sn-glycero-3-phosphate + phosphate [RHEA:34075]
Member: phosphate acyltransferase (EC 2.3.1.274). Genes: plsX (JQU52_04485, A0A892ZJ85)
  a fatty acyl-[ACP] + phosphate = an acyl phosphate + holo-[ACP] [RHEA:42292]
